Vitamin B6 metabolism - Seriola dumerili (greater amberjack)
KEGG pathway sdu00750
Organism: Seriola dumerili (greater amberjack) (Eukaryotes > Animals > Fishes > other Teleostei)
Genes are placed on KEGG's reference pathway by orthology. The organism may not use every step.
Class: Metabolism > Metabolism of cofactors and vitamins

Reactions:
  2-Oxo-3-hydroxy-4-phosphobutanoate <=> O-Phospho-4-hydroxy-L-threonine. O-Phospho-4-hydroxy-L-threonine + 2-Oxoglutarate <=> 2-Oxo-3-hydroxy-4-phosphobutanoate + L-Glutamate (R05085, EC 2.6.1.52). Catalysed by phosphoserine aminotransferase: psat1 (111236161).
  Pyridoxine phosphate => Pyridoxal phosphate. Pyridoxine phosphate + Oxygen <=> Hydrogen peroxide + Pyridoxal phosphate (R00278, EC 1.4.3.5). Catalysed by pyridoxamine 5'-phosphate oxidase: pnpo (111220047).
  Pyridoxal => Pyridoxal phosphate. ATP + Pyridoxal <=> ADP + Pyridoxal phosphate (R00174, EC 2.7.1.35). Catalysed by pyridoxine kinase: 111218797, pdxkb (111223893).
  Pyridoxal phosphate => Pyridoxal. Pyridoxal phosphate + H2O <=> Pyridoxal + Orthophosphate (R00173, EC 3.1.3.74). Catalysed by pyridoxal phosphatase: pdxp (111237762); pyridoxal phosphate phosphatase PHOSPHO2: phospho2 (111219985).
  Pyridoxal => 4-Pyridoxate. Pyridoxal + Oxygen + H2O <=> 4-Pyridoxate + Hydrogen peroxide (R01709, EC 1.2.3.1). Catalysed by aldehyde oxidase: aox5 (111232312), aox6 (111232447).
  Pyridoxine <=> Pyridoxal. Pyridoxine + Oxygen <=> Pyridoxal + Hydrogen peroxide (R01711, EC 1.4.3.5). Catalysed by pyridoxamine 5'-phosphate oxidase: pnpo.
  Pyridoxine => Pyridoxine phosphate. ATP + Pyridoxine <=> ADP + Pyridoxine phosphate (R01909, EC 2.7.1.35). Catalysed by pyridoxine kinase: 111218797, pdxkb.
  Pyridoxine phosphate => Pyridoxine. Pyridoxine + Orthophosphate <=> Pyridoxine phosphate + H2O (R01911, EC 3.1.3.74). Catalysed by pyridoxal phosphatase: pdxp; pyridoxal phosphate phosphatase PHOSPHO2: phospho2.
  Pyridoxamine phosphate => Pyridoxal phosphate. Pyridoxamine phosphate + H2O + Oxygen <=> Pyridoxal phosphate + Ammonia + Hydrogen peroxide (R00277, EC 1.4.3.5). Catalysed by pyridoxamine 5'-phosphate oxidase: pnpo.
  Pyridoxamine <=> Pyridoxal. Pyridoxamine + H2O + Oxygen <=> Pyridoxal + Ammonia + Hydrogen peroxide (R01710, EC 1.4.3.5). Catalysed by pyridoxamine 5'-phosphate oxidase: pnpo.
  Pyridoxamine => Pyridoxamine phosphate. ATP + Pyridoxamine <=> ADP + Pyridoxamine phosphate (R02493, EC 2.7.1.35). Catalysed by pyridoxine kinase: 111218797, pdxkb.
  Pyridoxamine phosphate => Pyridoxamine. Pyridoxamine + Orthophosphate <=> Pyridoxamine phosphate + H2O (R02494, EC 3.1.3.74). Catalysed by pyridoxal phosphatase: pdxp; pyridoxal phosphate phosphatase PHOSPHO2: phospho2.
